MapMan bin: Cellular respiration > glycolysis > methylglyoxal degradation
Species: Cyanidioschyzon merolae
Database: MapMan bin assignment (Mercator4 X4, Ensembl Plants 39)
Identifier: 2.1.3
Parent bin: Cellular respiration > glycolysis
Child terms with annotated genes: Cellular respiration > glycolysis > methylglyoxal degradation > GLX1 lactoyl-glutathione lyase (2); Cellular respiration > glycolysis > methylglyoxal degradation > GLX2 hydroxy-acyl-glutathione hydrolase (1)

Cellular respiration > glycolysis > methylglyoxal degradation > GLX1 lactoyl-glutathione lyase (2):
CYME_CMR395C CYME_CMD108C

Cellular respiration > glycolysis > methylglyoxal degradation > GLX2 hydroxy-acyl-glutathione hydrolase (1):
- CYME_CMT117C (probable hydroxyacylglutathione hydrolase, cytoplasmic)
